A KEGG organism pathway
Organism: Stieleria maiorica (Prokaryotes > Bacteria > Planctomycetota > Stieleria)
Projected from a reference pathway through KEGG orthologs, so not all of it need apply to this organism.

Reaction sequence 1 (genes listed for only part of it):
1) Tetrahydrofolate <=> 5,10-Methylenetetrahydrofolate. 5,10-Methylenetetrahydrofolate + Glycine + H2O <=> Tetrahydrofolate + L-Serine (R00945, EC 2.1.2.1). Catalysed by glycine hydroxymethyltransferase: glyA (Mal15_56960).
2) 5,10-Methylenetetrahydrofolate <=> 5,10-Methenyltetrahydrofolate. 5,10-Methylenetetrahydrofolate + NADP+ <=> 5,10-Methenyltetrahydrofolate + NADPH (R01220, EC 1.5.1.5). Catalysed by methylenetetrahydrofolate/methylenetetrahydromethanopterin dehydrogenase (NADP+): mtdA (Mal15_51970); methylenetetrahydrofolate dehydrogenase (NADP+) / methenyltetrahydrofolate cyclohydrolase: folD (Mal15_14630).
3) 5,10-Methenyltetrahydrofolate <=> 10-Formyltetrahydrofolate. 5,10-Methenyltetrahydrofolate + H2O <=> 10-Formyltetrahydrofolate + H+ (R01655, EC 3.5.4.9). Catalysed by methylenetetrahydrofolate dehydrogenase (NADP+) / methenyltetrahydrofolate cyclohydrolase: folD.
4) 10-Formyltetrahydrofolate <=> Tetrahydrofolate. Reaction R00943. No gene is listed for this step.

Further reactions:
  5-Methyltetrahydrofolate <=> Tetrahydrofolate. 5-Methyltetrahydrofolate + L-Homocysteine <=> Tetrahydrofolate + L-Methionine (R00946, EC 2.1.1.13). Catalysed by 5-methyltetrahydrofolate--homocysteine methyltransferase: metH_2 (Mal15_18370), metH_3 (Mal15_66640).
  Tetrahydrofolate <=> 5,10-Methylenetetrahydrofolate. [Protein]-S8-aminomethyldihydrolipoyllysine + Tetrahydrofolate <=> Dihydrolipoylprotein + 5,10-Methylenetetrahydrofolate + Ammonia (R04125, EC 2.1.2.10). Catalysed by glycine cleavage system T protein (aminomethyltransferase): gcvT (Mal15_66430).
  5,10-Methylenetetrahydrofolate <=> Dihydrofolate. dUMP + 5,10-Methylenetetrahydrofolate <=> Dihydrofolate + dTMP (R02101, EC 2.1.1.45). Catalysed by thymidylate synthase: thyA (Mal15_47330).
  Dihydrofolate <=> Tetrahydrofolate. Tetrahydrofolate + NAD+ <=> Dihydrofolate + NADH + H+ (R00936, EC 1.5.1.3). Catalysed by dihydrofolate reductase: dhfrIII (Mal15_47320).
  Dihydrofolate <=> Tetrahydrofolate. Tetrahydrofolate + NADP+ <=> Dihydrofolate + NADPH + H+ (R00939, EC 1.5.1.3). Catalysed by dihydrofolate reductase: dhfrIII.
  5,10-Methylenetetrahydrofolate => 5-Methyltetrahydrofolate. 5-Methyltetrahydrofolate + NAD+ <=> 5,10-Methylenetetrahydrofolate + NADH + H+ (R07168, EC 1.5.1.54). Catalysed by methylenetetrahydrofolate reductase (NADH): metF (Mal15_52550).
  5,10-Methenyltetrahydrofolate => Folinic acid. Folinic acid <=> 5,10-Methenyltetrahydrofolate + H2O (R02300, EC 2.1.2.10). Catalysed by glycine cleavage system T protein (aminomethyltransferase): gcvT.
  Folinic acid => 5,10-Methenyltetrahydrofolate. ATP + Folinic acid + H+ <=> ADP + Orthophosphate + 5,10-Methenyltetrahydrofolate (R02301, EC 6.3.3.2). Catalysed by 5-formyltetrahydrofolate cyclo-ligase: Mal15_11110.
  5,10-Methenyltetrahydrofolate => Tetrahydrofolate. 5'-Phosphoribosylglycinamide + 5,10-Methenyltetrahydrofolate + H2O <=> 5'-Phosphoribosyl-N-formylglycinamide + Tetrahydrofolate (R04326, EC 2.1.2.2). Catalysed by phosphoribosylglycinamide formyltransferase 1: purN (Mal15_10320).
  10-Formyltetrahydrofolate => Tetrahydrofolate. 10-Formyltetrahydrofolate + H2O <=> Formate + Tetrahydrofolate (R00944, EC 3.5.1.10). Catalysed by formyltetrahydrofolate deformylase: purU (Mal15_02900).
  10-Formyltetrahydrofolate => Tetrahydrofolate. L-Methionyl-tRNA + 10-Formyltetrahydrofolate <=> Tetrahydrofolate + N-Formylmethionyl-tRNA (R03940, EC 2.1.2.9). Catalysed by methionyl-tRNA formyltransferase: fmt (Mal15_33960), arnA (Mal15_36910).
  10-Formyltetrahydrofolate <=> Tetrahydrofolate. 10-Formyltetrahydrofolate + 5'-Phosphoribosylglycinamide <=> Tetrahydrofolate + 5'-Phosphoribosyl-N-formylglycinamide (R04325, EC 2.1.2.2). Catalysed by phosphoribosylglycinamide formyltransferase 1: purN.
  10-Formyltetrahydrofolate <=> Tetrahydrofolate. 10-Formyltetrahydrofolate + 1-(5'-Phosphoribosyl)-5-amino-4-imidazolecarboxamide <=> Tetrahydrofolate + 1-(5'-Phosphoribosyl)-5-formamido-4-imidazolecarboxamide (R04560, EC 2.1.2.3). Catalysed by phosphoribosylaminoimidazolecarboxamide formyltransferase / IMP cyclohydrolase: purH (Mal15_41180).
  Folate => Tetrahydrofolate. Tetrahydrofolate + 2 NAD+ <=> Folate + 2 NADH + 2 H+ (R00937, EC 1.5.1.3). Catalysed by dihydrofolate reductase: dhfrIII.
  Folate => Tetrahydrofolate. Tetrahydrofolate + 2 NADP+ <=> Folate + 2 NADPH + 2 H+ (R00940, EC 1.5.1.3). Catalysed by dihydrofolate reductase: dhfrIII.
  Folate <=> Dihydrofolate. Dihydrofolate + NAD+ <=> Folate + NADH + H+ (R02235, EC 1.5.1.3). Catalysed by dihydrofolate reductase: dhfrIII.
  Folate <=> Dihydrofolate. Dihydrofolate + NADP+ <=> Folate + NADPH + H+ (R02236, EC 1.5.1.3). Catalysed by dihydrofolate reductase: dhfrIII.

The pathway described above: One carbon pool by folate - Stieleria maiorica
KEGG pathway smam00670
Class: Metabolism > Metabolism of cofactors and vitamins

Modules complete in this genome:
  Glycine cleavage system (M00621)
